Protein translocation > mitochondrion > outer mitochondrion membrane TOM translocation system > component Tom6
Vaccinium macrocarpon, MapMan bin assignment (PLAZA 5.0)

Identifier: 23.2.1.2
Parent bin: Protein translocation > mitochondrion > outer mitochondrion membrane TOM translocation system

Genes assigned to this bin (2):
- vmacro19447
- vmacro23386
